Organism: Hydra vulgaris. Proteins placed by automatic annotation (unreviewed entries).

Sub-pathway: betaine aldehyde from choline (cytochrome c reductase route)
Step 1 of 1: choline dehydrogenase (EC 1.1.99.1). Genes: CHDH (T2M9M9)
  choline + A = betaine aldehyde + AH2 [RHEA:17433]

Pathway: betaine biosynthesis via choline pathway (amine and polyamine biosynthesis) in Hydra vulgaris.
